MapMan bin: Carbohydrate metabolism > sucrose metabolism > regulation of sucrose/starch partitioning
Species: Tarenaya hassleriana
Database: MapMan bin assignment (PLAZA 5.0)
Identifier: 3.1.5
Parent bin: Carbohydrate metabolism > sucrose metabolism
Child terms with annotated genes: Carbohydrate metabolism > sucrose metabolism > regulation of sucrose/starch partitioning > bifunctional 6-phosphofructo-2-kinase and fructose-2,6-bisphosphatase (2)

Carbohydrate metabolism > sucrose metabolism > regulation of sucrose/starch partitioning > bifunctional 6-phosphofructo-2-kinase and fructose-2,6-bisphosphatase (2):
THA.LOC104800751, THA.LOC104815810
